# Peroxisome - Macaca thibetana thibetana (Pere David's macaque)
KEGG pathway mthb04146
Organism: Macaca thibetana thibetana (Pere David's macaque) (Eukaryotes > Animals > Mammals > Primates)
Genes are placed on KEGG's reference pathway by orthology. The organism may not use every step.
Class: Cellular Processes > Transport and catabolism

Peroxisomes are essential organelles that play a key role in redox signalling and lipid homeostasis. They contribute to many crucial metabolic processes such as fatty acid oxidation, biosynthesis of ether lipids and free radical detoxification. The biogenesis of peroxisomes starts with the early peroxins PEX3, PEX16 and PEX19 and proceeds via several steps. The import of membrane proteins into peroxisomes needs PEX19 for recognition, targeting and insertion via docking at PEX3. Matrix proteins in the cytosol are recognized by peroxisomal targeting signals (PTS) and transported to the docking complex at the peroxisomal membrane. Peroxisomes' deficiencies lead to severe and often fatal inherited peroxisomal disorders (PD). PDs are usually classified in two groups. The first group is disorders of peroxisome biogenesis which include Zellweger syndrome, and the second group is single peroxisomal enzyme deficiencies.

## Interactions and regulation (reference wiring, genes placed by orthology)
- PEX1 is linked to PEX6 (relation type not given).
- PEX6 is linked to PEX26 (relation type not given).
- PEX7 is linked to PEX5/PEX5L (relation type not given).
- PEX5/PEX5L is linked to PEX14/126956128 [PEX14] (relation type not given).
- PEX13 is linked to PEX14/126956128 [PEX14] (relation type not given).

## Genes
- IDH1 (126933092): isocitrate dehydrogenase [K00031; EC 1.1.1.42]
- IDH2 (126958914): isocitrate dehydrogenase [K00031; EC 1.1.1.42]
- XDH (126933515): xanthine dehydrogenase/oxidase [K00106; EC 1.17.1.4, 1.17.3.2]
- ACOX1 (126939186): acyl-CoA oxidase [K00232; EC 1.3.3.6]
- ACOX3 (126955490): acyl-CoA oxidase [K00232; EC 1.3.3.6]
- DDO (126953597): D-aspartate oxidase isoform X1 [K00272; EC 1.4.3.1]
- DAO (126931490): D-amino-acid oxidase [K00273; EC 1.4.3.3]
- PIPOX (126938769): sarcosine oxidase / L-pipecolate oxidase [K00306; EC 1.5.3.1, 1.5.3.7]
- PAOX (126963296): N1-acetylpolyamine oxidase [K00308; EC 1.5.3.13]
- PHYH (126962372): phytanoyl-CoA hydroxylase [K00477; EC 1.14.11.18]
- CRAT (126936939): carnitine O-acetyltransferase [K00624; EC 2.3.1.7]
- GNPAT (126942398): glyceronephosphate O-acyltransferase [K00649; EC 2.3.1.42]
- BAAT (126937773): bile acid-CoA:amino acid N-acyltransferase [K00659; EC 2.3.1.65, 3.1.2.27, 3.1.2.2]
- AGPS (126932067): alkyldihydroxyacetonephosphate synthase [K00803; EC 2.5.1.26]
- AGXT (126932817): alanine-glyoxylate transaminase / serine-glyoxylate transaminase / serine-pyruvate transaminase [K00830; EC 2.6.1.44, 2.6.1.45, 2.6.1.51]
- MVK (126931483): mevalonate kinase [K00869; EC 2.7.1.36]
- MLYCD (126945102): malonyl-CoA decarboxylase [K01578; EC 4.1.1.9]
- HMGCLL1 (126951943): hydroxymethylglutaryl-CoA lyase [K01640; EC 4.1.3.4]
- HMGCL (126955593): hydroxymethylglutaryl-CoA lyase [K01640; EC 4.1.3.4]
- AMACR (126956693): alpha-methylacyl-CoA racemase [K01796; EC 5.1.99.4]
- ACSL3 (126932845): long-chain-fatty-acid---CoA ligase [K01897; EC 6.2.1.3]
- ACSL4 (126946898): long-chain-fatty-acid---CoA ligase [K01897; EC 6.2.1.3]
- ACSL1 (126955290): long-chain-fatty-acid---CoA ligase [K01897; EC 6.2.1.3]
- ACSL6 (126955976): long-chain-fatty-acid---CoA ligase [K01897; EC 6.2.1.3]
- ACSL5 (126962826): long-chain-fatty-acid---CoA ligase [K01897; EC 6.2.1.3]
- NUDT12 (126956304): NAD+ diphosphatase [K03426; EC 3.6.1.22]
- NUDT13 (126962444): NAD+ diphosphatase [K03426; EC 3.6.1.22]
- CAT (126936228): catalase [K03781; EC 1.11.1.6]
- SOD2 (126953664): superoxide dismutase, Fe-Mn family [K04564; EC 1.15.1.1]
- SOD1 (126951704): superoxide dismutase [Cu-Zn] [K04565; EC 1.15.1.1]
- ABCD1 (126945380): ATP-binding cassette sub-family D member 1 [K05675; EC 7.6.2.4]
- ABCD2 (126931725): ATP-binding cassette sub-family D member 2 isoform X1 [K05676; EC 7.6.2.4]
- ABCD3 (126947462): ATP-binding cassette sub-family D member 3 isoform X1 [K05677; EC 7.6.2.4]
- ABCD4 (126959511): lysosomal cobalamin transporter ABCD4 isoform X1 [K05678; EC 7.6.2.8]
- CROT (126951273): carnitine O-octanoyltransferase [K05940; EC 2.3.1.137]
- PEX2 (126961836): peroxin-2 [K06664; EC 2.3.2.27, 2.3.2.36]
- ACAA1 (126948483): acetyl-CoA acyltransferase 1 [K07513; EC 2.3.1.16]
- EHHADH (126948446): enoyl-CoA hydratase / 3-hydroxyacyl-CoA dehydrogenase / 3,2-trans-enoyl-CoA isomerase [K07514; EC 4.2.1.17, 1.1.1.35, 5.3.3.8]
- PECR (126932438): peroxisomal trans-2-enoyl-CoA reductase [K07753; EC 1.3.1.38]
- EPHX2 (126961771): bifunctional epoxide hydrolase 2 isoform X1 [K08726; EC 3.3.2.10, 3.1.3.76]
- SLC27A2 (126958693): long-chain fatty acid transport protein 2 [K08746; EC 6.2.1.-, 6.2.1.3]
- SCP2 (126962264): sterol carrier protein 2 [K08764; EC 2.3.1.176]
- ACOX2 (126948824): 3alpha,7alpha,12alpha-trihydroxy-5beta-cholestanoyl-CoA 24-hydroxylase [K10214; EC 1.17.99.3]
- PRDX5 (126935616): peroxiredoxin 5 [K11187; EC 1.11.1.24]
- HAO1 (126929042): (S)-2-hydroxy-acid oxidase [K11517; EC 1.1.3.15]
- HAO2 (126931083): (S)-2-hydroxy-acid oxidase [K11517; EC 1.1.3.15]
- ACOT8 (126963847): acyl-CoA thioesterase 8 [K11992; EC 3.1.2.27]
- HACL1 (126946855): 2-hydroxyacyl-CoA lyase [K12261; EC 4.1.2.63]
- HSD17B4 (126957048): (3R)-3-hydroxyacyl-CoA dehydrogenase / 3a,7a,12a-trihydroxy-5b-cholest-24-enoyl-CoA hydratase / enoyl-CoA hydratase 2 [K12405; EC 1.1.1.-, 4.2.1.107, 4.2.1.119]
- ECH1 (126942066): Delta3,5-Delta2,4-dienoyl-CoA isomerase [K12663; EC 5.3.3.21]
- DECR2 (126944860): 2,4-dienoyl-CoA reductase [(3E)-enoyl-CoA-producing], peroxisomal [K13237; EC 1.3.1.124]
- ECI2 (126952532): Delta3-Delta2-enoyl-CoA isomerase [K13239; EC 5.3.3.8]
- NOS2 (126938749): nitric-oxide synthase, inducible [K13241; EC 1.14.13.39]
- PRDX1 (126960894): peroxiredoxin 1 [K13279; EC 1.11.1.24]
- GSTK1 (126951068): glutathione S-transferase kappa 1 [K13299; EC 2.5.1.18]
- PEX16 (126935757): peroxin-16 [K13335]
- PEX3 (126952596): peroxisomal biogenesis factor 3 isoform X1 [K13336]
- PEX19 (126936416): peroxin-19 [K13337]
- PEX1 (126951294): peroxisome biogenesis factor 1 isoform X1 [K13338; EC 3.6.4.-]
- PEX6 (126952388): peroxisome biogenesis factor 6 [K13339; EC 3.6.4.-]
- PEX26 (126929689): peroxin-26 [K13340]
- PEX7 (126952857): peroxin-7 [K13341]
- PEX5 (126931369): peroxisomal biogenesis factor 5 isoform X1 [K13342]
- PEX5L (126948381): PEX5-related protein isoform X1 [K13342]
- PEX14 (126953280): peroxisomal membrane protein PEX14 isoform X1 [K13343]
- 126956128: LOW QUALITY PROTEIN: peroxisomal membrane protein PEX14-like [K13343]
- PEX13 (126933603): peroxin-13 [K13344]
- PEX12 (126939523): peroxin-12 [K13345]
- PEX10 (126952038): peroxin-10 [K13346; EC 2.3.2.27]
- PXMP2 (126930575): peroxisomal membrane protein 2 [K13347]
- PXMP4 (126964291): peroxisomal membrane protein 4 [K13350]
- PEX11A (126958922): peroxisomal membrane protein 11A [K13351]
- PEX11B (126932453): peroxisomal membrane protein 11B isoform X1 [K13352]
- PEX11G (126942762): peroxisomal membrane protein 11C isoform X1 [K13353]
- SLC25A17 (126963630): peroxisomal membrane protein PMP34 isoform X1 [K13354]
- NUDT19 (126943371): acyl-coenzyme A diphosphatase NUDT19, mitochondrial [K13355; EC 3.6.1.77]
- NUDT7 (126943978): peroxisomal coenzyme A diphosphatase NUDT7 [K17879; EC 3.6.1.77]
